One subsystem of EMBL GEMs Weeksella virosa DSM 16922, a genome-scale metabolic model of Weeksella virosa DSM 16922: 5 reactions and 4 genes.
The model file names no subsystems; reactions are grouped by the subsystem or pathway that their identifiers have in BiGG, VMH, KEGG or MetaCyc, so a group may be only a fragment of its pathway.

- ATP + Deamino-NAD+ + L-Glutamine + H2O → AMP + L-Glutamate + H+ + NAD+ + Diphosphate in the cytosol. Nicotinate-mononucleotide adenylyltransferase (EC 6.3.5.1), encoded by WP_013598380.1.
- H2O + NMN → Phosphate + N Ribosylnicotinamide C11H15N2O5 in the cytosol. Nicotinamide ribonucleotide phosphohydrolase (EC 3.1.3.5), encoded by WP_013599077.1 or WP_041942069.1.
- Phosphate + N Ribosylnicotinamide C11H15N2O5 ⇌ H+ + Nicotinamide + Alpha-D-Ribose 1-phosphate in the cytosol. Purine nucleoside phosphorylase (EC 2.4.2.1), encoded by WP_013598778.1.
- H+ + Nicotinate + Alpha-D-Ribose 1-phosphate → Phosphate + Nicotinate D-ribonucleoside in the cytosol. Nucleotide phosphatase (EC 2.4.2.1), encoded by WP_013598778.1.
- ATP + Nicotinate D-ribonucleoside → ADP + H+ + Nicotinate D-ribonucleotide in the cytosol. Nicotinate D-ribonucleotide synthase (ATP) (EC 2.7.1.173), encoded by WP_013599077.1 or WP_041942069.1.

Genes: WP_013598380.1, WP_013599077.1, WP_041942069.1, WP_013598778.1

Subsystem: NAD Metabolism